Arginine and proline metabolism in Nigerium massiliense SIT5
Subsystem of AGORA2 Nigerium massiliense SIT5, a genome-scale metabolic model of Nigerium massiliense SIT5, version 2.01. It holds 19 reactions and 13 genes.
Reactions are grouped by the subsystem they have in other AGORA2 strains.

1. 5-deoxyadenosine nuclosidase
   5-Deoxyadenosine + H2O -> 5-deoxyribose + Adenine  (cytoplasm)

2. acetylornithine transaminase, EC 2.6.1.11
   N(2)-acetyl-L-ornithine + 2-Oxoglutarate <-> 2-acetamido-5-oxopentanoate + L-glutamate  (cytoplasm)
   Genes: BN1187_RS00020

3. glutamate 5-kinase, EC 2.7.2.11
   ATP + L-glutamate -> ADP + L-Glutamate 5-phosphate  (cytoplasm)
   Genes: BN1187_RS09840

4. Glutamate-5-semialdehyde dehydrogenase, reversible, EC 1.2.1.41
   L-Glutamate 5-phosphate + H+ + NADPH <-> L-Glutamate 5-semialdehyde + NADP+ + phosphate  (cytoplasm)
   Genes: BN1187_RS09835

5. ornithine transacetylase, EC 2.3.1.35
   N(2)-acetyl-L-ornithine + L-glutamate <-> N-acetyl-L-glutamate(2-) + Ornithine  (cytoplasm)
   Genes: BN1187_RS00030

6. acetylglutamate kinase, EC 2.7.2.8
   N-acetyl-L-glutamate(2-) + ATP -> N-acetyl-L-gamma-glutamyl phosphate(3-) + ADP  (cytoplasm)
   Genes: BN1187_RS00025

7. ornithine transaminase, EC 2.6.1.13
   2-Oxoglutarate + Ornithine -> L-Glutamate 5-semialdehyde + L-glutamate  (cytoplasm)
   Genes: BN1187_RS04870

8. allophanate hydrolase, EC 3.5.1.54
   Allophanate + H2O + 3 H+ -> 2 CO2 + 2 Ammonium  (cytoplasm)
   Genes: BN1187_RS06185 and unknown gene

9. amidase, EC 3.5.1.4
   4-Guanidinobutanamide + H2O -> 4-Guanidinobutanoate + Ammonium  (cytoplasm)
   Genes: BN1187_RS13280

10. amidase, EC 3.5.1.4
   H2O + 2-Phenylacetamide -> Ammonium + phenylacetate  (cytoplasm)
   Genes: BN1187_RS13280

11. amidase, EC 3.5.1.4
   Acetamide + H2O -> Acetate + Ammonium  (cytoplasm)
   Genes: BN1187_RS13280

12. amidase, EC 3.5.1.4
   Acrylamide + H2O -> acrylate + Ammonium  (cytoplasm)
   Genes: BN1187_RS13280

13. L-Erythro-4-Hydroxyglutamate:2-Oxoglutarate Aminotransferase, EC 2.6.1.1
   2-Oxoglutarate + erythro-4-hydroxy-L-glutamate(1-) -> 4-hydroxy-2-oxoglutarate(2-) + L-glutamate  (cytoplasm)
   Genes: BN1187_RS08925

14. 2-dehydro-3-deoxy-phosphogluconate aldolase, EC 4.1.2.14
   4-hydroxy-2-oxoglutarate(2-) <-> glyoxylate + Pyruvate  (cytoplasm)
   Genes: BN1187_RS03700 and BN1187_RS03700

15. 5-Methylthioadenosine Phosphorylase, EC 2.4.2.28
   5-Methylthioadenosine + phosphate -> 5-Methylthio-5-deoxy-D-ribose 1-phosphate + Adenine  (cytoplasm)
   Genes: BN1187_RS09625

16. L-ProlineNADP+ 5-oxidoreductase, EC 1.5.1.2
   NADP+ + L-proline <-> 1-Pyrroline-5-carboxylate + 2 H+ + NADPH  (cytoplasm)
   Genes: BN1187_RS03195

17. L-ProlineNAD+ 5-Oxidoreductase, EC 1.5.1.2, 1.5.99.8
   NAD+ + L-proline -> 1-Pyrroline-5-carboxylate + 2 H+ + NADH  (cytoplasm)
   Genes: BN1187_RS03195

18. Proline Dehydrogenase, EC 1.5.-.-, 1.5.99.8
   FAD + L-proline -> 1-Pyrroline-5-carboxylate + FADH2 + H+  (cytoplasm)
   Genes: BN1187_RS12325

19. Proline dehydrogenase (trans-4-Hydroxy-L-proline), EC 1.5.99.8
   trans-4-hydroxy-L-proline + FAD <-> L-1-Pyrroline-3-hydroxy-5-carboxylate + FADH2 + H+  (cytoplasm)
   Genes: BN1187_RS12325

Genes: BN1187_RS00025, BN1187_RS00020, BN1187_RS06185, BN1187_RS13280, BN1187_RS03700, BN1187_RS08925, BN1187_RS09835, BN1187_RS09840, BN1187_RS09625, BN1187_RS04870, BN1187_RS00030, BN1187_RS03195, BN1187_RS12325